Organism: Mus musculus
Source: Rat Genome Database disease ontology annotations
Evidence codes: ISO sequence orthology

Genes annotated directly (18):
- Ccdc40 (coiled-coil domain containing 40): ISO from ClinVar PMID:25741868
- Ccno (cyclin O): ISO from ClinVar PMID:24747639
- Dnaaf1 (dynein, axonemal assembly factor 1): ISO from ClinVar PMID:28492532
- Dnaaf2 (dynein, axonemal assembly factor 2): ISO from ClinVar PMID:28492532
- Dnah11 (dynein, axonemal, heavy chain 11): ISO from ClinVar PMID:25741868
- Dnah5 (dynein, axonemal, heavy chain 5): ISO from ClinVar PMID:11062149; ISO from ClinVar PMID:28492532
- Dnah8 (dynein, axonemal, heavy chain 8): ISO from ClinVar PMID:16199547; ISO from ClinVar PMID:25741868
- Dnai1 (dynein axonemal intermediate chain 1): ISO from ClinVar PMID:11713099
- Dnai2 (dynein axonemal intermediate chain 2): ISO from ClinVar PMID:28492532
- Ift122 (intraflagellar transport 122): ISO from CTD PMID:20493458
- Inpp5e (inositol polyphosphate-5-phosphatase E): ISO from CTD PMID:19668215
- Mcidas (multiciliate differentiation and DNA synthesis associated cell cycle protein): ISO from ClinVar PMID:25741868
- Odad1 (outer dynein arm docking complex subunit 1): ISO from ClinVar PMID:28492532
- Ofd1 (OFD1, centriole and centriolar satellite protein): ISO from ClinVar
- Rpgr (retinitis pigmentosa GTPase regulator): ISO from ClinVar PMID:10480356; ISO PMID:16055928
- Rpgrip1l (Rpgrip1-like): ISO from CTD PMID:17558407
- Rsph1 (radial spoke head 1 homolog (Chlamydomonas)): ISO from ClinVar PMID:23993197
- Rsph4a (radial spoke head 4 homolog A (Chlamydomonas)): ISO from ClinVar PMID:25741868

Further genes annotated to more specific terms (78):
Afg2a, Ap1b1, B9d1, B9d2, Brwd1, Cby1, Cc2d2a, Ccdc39, Cenpf, Cep290, Cfap221, Cfap298, Cfap300, Cfap54, Cfap74, Cftr, Ciroz, Clxn, Crebbp, Cybb, Daw1, Dnaaf11, Dnaaf19, Dnaaf3, Dnaaf4,
Dnaaf5, Dnaaf6, Dnah1, Dnah6, Dnah7b, Dnah9, Dnajb13, Dnal1, Dpcd, Drc1, Drc2, Drc4, Dvl1, E2f6, Foxj1, Fto, Gas2l2, Gipc3, Hydin, Kcnn4, Lrrc56, Mbl2, Mks1, Mpeg1, Nek10,
Nfkb1, Nme5, Nme8, Odad2, Odad3, Odad4, Pcsk5, Pgk1, Rag1, Rlig1, Rsph3a, Rsph9, Samd9l, Slit2, Spag1, Spef2, Stk36, Tctn1, Tctn2, Tmem17, Tmem216, Tmem67, Tnni3, Trp73, Ttc12,
Ttll1, Tubb4b, Zmynd10

Disease: Ciliary Motility Disorders
Conditions caused by abnormal CILIA movement in the body, usually causing KARTAGENER SYNDROME, chronic respiratory disorders, chronic SINUSITIS, and chronic OTITIS. Abnormal ciliary beating is likely due to defects in any of the 200 plus ciliary proteins, such as missing motor enzyme DYNEIN arms.
Identifier: DOID:9001591
Synonyms: ciliary dyskinesia; ciliary dyskinesias; ciliary motility disorder; ICS; immotile cilia syndrome; immotile cilia syndromes
Parent terms: is a ciliopathy; is a respiratory system disease; is a Otorhinolaryngologic Diseases
Child terms with annotated genes: Meckel syndrome 1 (12); Meckel syndrome 2 (1); Meckel syndrome 3 (1); primary ciliary dyskinesia (81)
